# External stimuli response > temperature > sensing and signalling > transcriptional coactivator (HEMERA)

Organism: Zoysia japonica ssp. nagirizaki
Source: MapMan bin assignment (PLAZA 5.0)

Genes assigned to this bin (1):
- Zjn_sc00040.1.g01060.1.am.mkhc

Identifier: 26.4.1.3
Parent bin: External stimuli response > temperature > sensing and signalling
